# Proteasome - Centruroides sculpturatus (bark scorpion)
KEGG pathway cscu03050
Organism: Centruroides sculpturatus (bark scorpion) (Eukaryotes > Animals > other Arthropods > Chelicerates)
Genes are placed on KEGG's reference pathway by orthology. The organism may not use every step.
Class: Genetic Information Processing > Folding, sorting and degradation

The proteasome is a protein-destroying apparatus involved in many essential cellular functions, such as regulation of cell cycle, cell differentiation, signal transduction pathways, antigen processing for appropriate immune responses, stress signaling, inflammatory responses, and apoptosis. It is capable of degrading a variety of cellular proteins in a rapid and timely fashion and most substrate proteins are modified by ubiquitin before their degradation by the proteasome. The proteasome is a large protein complex consisting of a proteolytic core called the 20S particle and ancillary factors that regulate its activity in various ways. The most common form is the 26S proteasome containing one 20S core particle and two 19S regulatory particles that enable the proteasome to degrade ubiquitinated proteins by an ATP-dependent mechanism. Another form is the immunoproteasome containing two 11S regulatory particles, PA28 alpha and PA28 beta, which are induced by interferon gamma under the conditions of intensified immune response. Other regulatory particles include PA28 gamma and PA200. Although PA28 gamma also belongs to a family of activators of the 20S proteasome, it is localized within the nucleus and forms a homoheptamer. PA28 gamma has been implicated in the regulation of cell cycle progression and apoptosis. PA200 has been identified as a large nuclear protein that stimulates proteasomal hydrolysis of peptides.

## Genes
111615964: 26S proteasome non-ATPase regulatory subunit 3-like [K03033]
111615651: 26S proteasome non-ATPase regulatory subunit 9-like [K06693]
111620827: 26S proteasome non-ATPase regulatory subunit 9-like [K06693]
111628992: 26S proteasome non-ATPase regulatory subunit 12-like [K03035]
111640575: 26S proteasome non-ATPase regulatory subunit 11-like [K03036]
111640577: 26S proteasome non-ATPase regulatory subunit 11-like [K03036]
Rpn7 (111623772): 26S proteasome non-ATPase regulatory subunit 6-like [K03037]
111613169: 26S proteasome non-ATPase regulatory subunit 7-like [K03038]
111613170: 26S proteasome non-ATPase regulatory subunit 7-like [K03038]
Rpn9 (111628270): 26S proteasome non-ATPase regulatory subunit 13-like [K03039]
Rpn11 (111635178): 26S proteasome non-ATPase regulatory subunit 14 [K03030]
111642067: 26S proteasome non-ATPase regulatory subunit 8-like [K03031]
111642074: 26S proteasome non-ATPase regulatory subunit 8-like [K03031]
Sem1 (111621402): 26S proteasome complex subunit SEM1-like [K10881]
Rpn10 (111638634): 26S proteasome non-ATPase regulatory subunit 4-like [K03029]
Rpn1 (111619984): LOW QUALITY PROTEIN: 26S proteasome non-ATPase regulatory subunit 2-like [K03028]
Rpn2 (111628225): 26S proteasome non-ATPase regulatory subunit 1-like [K03032]
Rpn13 (111631645): proteasomal ubiquitin receptor ADRM1-like isoform X1 [K06691]
Rpt1 (111622725): 26S proteasome regulatory subunit 7 [K03061]
111634571: 26S proteasome regulatory subunit 4-like [K03062]
111635401: 26S proteasome regulatory subunit 4-like [K03062]
111619889: 26S proteasome regulatory subunit 8-like isoform X1 [K03066]
111637722: 26S proteasome regulatory subunit 8-like [K03066]
111638833: 26S proteasome regulatory subunit 8 [K03066]
Rpt4 (111642057): 26S proteasome regulatory subunit 10B [K03064]
Rpt5 (111618314): uncharacterized protein LOC111618314 [K03065]
111626501: 26S proteasome regulatory subunit 6B [K03063]
REG (111638832): LOW QUALITY PROTEIN: proteasome activator complex subunit 3-like [K06698]
111631408: proteasome activator complex subunit 4-like [K06699]
111642687: proteasome subunit alpha type-6-like [K02730; EC 3.4.25.1]
Prosalpha2 (111631374): proteasome subunit alpha type-2-like [K02726; EC 3.4.25.1]
Prosalpha3 (111620844): proteasome subunit alpha type-4-like [K02728; EC 3.4.25.1]
111617998: proteasome subunit alpha type-5-like [K02729; EC 3.4.25.1]
111618014: proteasome subunit alpha type-5-like [K02729; EC 3.4.25.1]
111628143: proteasome subunit alpha type-1-like [K02725; EC 3.4.25.1]
Prosalpha7 (111634586): proteasome subunit alpha type-3-like [K02727; EC 3.4.25.1]
Prosbeta1 (111641411): proteasome subunit beta type-6-like [K02738; EC 3.4.25.1]
111639966: proteasome subunit beta type-7-like isoform X1 [K02739; EC 3.4.25.1]
Prosbeta2 (111642491): proteasome subunit beta type-7-like [K02739; EC 3.4.25.1]
Prosbeta3 (111619947): proteasome subunit beta type-3-like [K02735; EC 3.4.25.1]
Prosbeta4 (111632767): proteasome subunit beta type-2-like [K02734; EC 3.4.25.1]
111631166: proteasome subunit beta type-5-like [K02737; EC 3.4.25.1]
111617361: proteasome subunit beta type-1-B-like [K02732; EC 3.4.25.1]
111631342: proteasome subunit beta type-1-B-like [K02732; EC 3.4.25.1]
Prosbeta7 (111642496): proteasome subunit beta type-4-like [K02736; EC 3.4.25.1]
111617597: proteasome inhibitor PI31 subunit-like [K06700]
111619609: proteasome inhibitor PI31 subunit-like [K06700]
111630864: proteasome inhibitor PI31 subunit-like [K06700]
111634648: proteasome inhibitor PI31 subunit-like [K06700]
111635237: proteasome inhibitor PI31 subunit-like [K06700]
111635366: uncharacterized protein LOC111635366 [K06700]
111639917: proteasome inhibitor PI31 subunit-like [K06700]
111639918: uncharacterized protein LOC111639918 [K06700]
Pomp (111633921): proteasome maturation protein-like [K11599]
